MapMan bin: Photosynthesis > photophosphorylation > chlororespiration > NADH dehydrogenase-like (NDH) complex > subcomplex B > component PnsB1/NDF1
Species: Acer truncatum
Database: MapMan bin assignment (PLAZA 5.0)
Identifier: 1.1.8.1.3.1
Parent bin: Photosynthesis > photophosphorylation > chlororespiration > NADH dehydrogenase-like (NDH) complex > subcomplex B

Genes assigned to this bin (1):
- Atru.chr10.2412
